Gut microbiome atlas model msp_1652: Histidine metabolism
Organism: unclassified Intestinimonas (metagenomic species pangenome msp_1652)
3 reactions.
The model file names no subsystems; reactions are grouped by the subsystem or pathway that their identifiers have in BiGG, VMH, KEGG or MetaCyc, so a group may be only a fragment of its pathway.

1. 4-imidazolone-5-propanoate amidohydrolase, EC 3.5.2.7
   H2O + 4-Imidazolone-5-propanoate => N-Formimino-L-glutamate  (cytosol)

2. L-Histidinol-phosphate phosphohydrolase, EC 3.1.3.15
   H2O + L-histidinol-phosphate => Phosphate + H+ + L-Histidinol  (cytosol)

3. Imidazole-glycerol-3-phosphate synthase, EC 2.4.2.-, 4.1.3.-, 4.3.2.10
   L-Glutamine + phosphoribulosylformimino-AICAR-phosphate => L-Glutamate + H+ + D-erythro-imidazol-glycerol-phosphate + AICAR  (cytosol)